Organism: Himantopus himantopus. Proteins placed by automatic annotation (unreviewed entries).

Sub-pathway: L-homocysteine from S-adenosyl-L-homocysteine
Step 1 of 1: adenosylhomocysteinase (EC 3.13.2.1). Genes: Ahcyl2 (HIMHIM_R14401, A0A7L1KRE7), Ahcyl1 (HIMHIM_R00304, A0A7L1L122), Ahcya (HIMHIM_R02160, A0A7L1LKM0)
  S-adenosyl-L-homocysteine + H2O = L-homocysteine + adenosine [RHEA:21708]

Pathway: L-homocysteine biosynthesis (amino-acid biosynthesis) in Himantopus himantopus.
